One subsystem of EMBL GEMs Intestinibacillus massiliensis type strain Marseille P3216, a genome-scale metabolic model of Intestinibacillus massiliensis type strain Marseille P3216: 4 reactions and 4 genes.
The model file names no subsystems; reactions are grouped by the subsystem or pathway that their identifiers have in BiGG, VMH, KEGG or MetaCyc, so a group may be only a fragment of its pathway.

reaction | equation | compartment | EC | gene rule | PMID
Adenylate kinase (Inorganic triphosphate) | AMP + Inorganic triphosphate ⇌ ADP + Diphosphate | cytosol | 2.7.4.3 | WP_087065203.1 | -
CMP deaminase | CMP + H+ + H2O → Ammonium + UMP | cytosol | 3.5.4.12 | WP_087066251.1 | -
CTP synthase  NH3 | ATP + Ammonium + UTP → ADP + CTP + 2 H+ + Phosphate | cytosol | 6.3.4.2 | WP_087065611.1 | -
5-Methylcytosine aminohydrolase | H+ + H2O + 5-Methylcytosine ⇌ Ammonium + Thymine | cytosol | 3.5.4.1 | WP_087066609.1 | -

Genes: WP_087065203.1, WP_087066251.1, WP_087065611.1, WP_087066609.1

Subsystem: Nucleotide Metabolism